# Viral life cycle - HIV-1 - Nitrosomonas europaea
KEGG pathway neu03250
Organism: Nitrosomonas europaea (Prokaryotes > Bacteria > Betaproteobacteria > Nitrosomonas)
Derived from the reference map by orthology, which does not show that the pathway is active here.
Class: Genetic Information Processing > Information processing in viruses

Genes
* ppiA (NE0042): Cyclophilin-type peptidyl-prolyl cis-trans isomerase [K03767; EC 5.2.1.8]
